MapMan bin: Protein biosynthesis > organelle machinery > mitochondrial ribosome biogenesis > large ribosomal subunit proteome > component mL53
Species: Zea mays
Database: MapMan bin assignment (MapMan store resource 537)
Identifier: 17.6.1.2.35
Parent bin: Protein biosynthesis > organelle machinery > mitochondrial ribosome biogenesis > large ribosomal subunit proteome

Genes assigned to this bin (1):
- LOC100276733 (uncharacterized LOC100276733)
